Tmem202
Organism: Mus musculus (translated from human by orthology)
Evidence: text mining, prediction, high-throughput screens or automatic expansion of pathway diagrams; not curated as such by hand
Identifier: Q80W35
Protein name: Transmembrane protein 202

Text-mined or predicted regulation:
- Transcription factors without a cited paper, each regulates transcription of Tmem202: Cebpa, E2f1, Hnf4a, Runx1 [PAZAR, DoRothEA confidence D]